A KEGG organism pathway
Organism: Thalassiosira pseudonana (Eukaryotes > Protists > Stramenopiles > Diatoms)
Derived from the reference map by orthology, which does not show that the pathway is active here.

[Reaction sequence 1]
1. Pyruvate + Thiamin diphosphate => 2-(alpha-Hydroxyethyl)thiamine diphosphate. Pyruvate + Thiamin diphosphate <=> 2-(alpha-Hydroxyethyl)thiamine diphosphate + CO2 (R00014, EC 1.2.4.1). Catalysed by pyruvate dehydrogenase E1 component subunit alpha: THAPSDRAFT_16169, PDHA1 (THAPSDRAFT_268374); pyruvate dehydrogenase E1 component subunit beta: PDHB1 (THAPSDRAFT_8778).
2. 2-(alpha-Hydroxyethyl)thiamine diphosphate + Enzyme N6-(lipoyl)lysine <=> [Dihydrolipoyllysine-residue acetyltransferase] S-acetyldihydrolipoyllysine + Thiamin diphosphate (R03270, EC 1.2.4.1). Catalysed by pyruvate dehydrogenase E1 component subunit alpha: THAPSDRAFT_16169, PDHA1; pyruvate dehydrogenase E1 component subunit beta: PDHB1.
3. [Dihydrolipoyllysine-residue acetyltransferase] S-acetyldihydrolipoyllysine => Acetyl-CoA + Enzyme N6-(dihydrolipoyl)lysine. Acetyl-CoA + Enzyme N6-(dihydrolipoyl)lysine <=> CoA + [Dihydrolipoyllysine-residue acetyltransferase] S-acetyldihydrolipoyllysine (R02569, EC 2.3.1.12). Catalysed by pyruvate dehydrogenase E2 component (dihydrolipoyllysine-residue acetyltransferase): LAT1_2 (THAPSDRAFT_21177), LAT2 (THAPSDRAFT_268280), THAPSDRAFT_547.
  Alternative to steps 1-3: Pyruvate => Acetyl-CoA. Pyruvate + CoA + NAD+ <=> Acetyl-CoA + CO2 + NADH + H+ (R00209, EC 1.2.1.104). Catalysed by pyruvate dehydrogenase E1 component subunit alpha: THAPSDRAFT_16169, PDHA1; pyruvate dehydrogenase E1 component subunit beta: PDHB1; dihydrolipoyl dehydrogenase: DLDH2 (THAPSDRAFT_24399), LPD (THAPSDRAFT_36716); pyruvate dehydrogenase E2 component (dihydrolipoyllysine-residue acetyltransferase): LAT1_2, LAT2, THAPSDRAFT_547.
4. Enzyme N6-(dihydrolipoyl)lysine <=> Enzyme N6-(lipoyl)lysine. Enzyme N6-(dihydrolipoyl)lysine + NAD+ <=> Enzyme N6-(lipoyl)lysine + NADH + H+ (R07618, EC 1.8.1.4). Catalysed by dihydrolipoyl dehydrogenase: DLDH2, LPD.

[Reaction sequence 2]
1. Octanoyl-[acp] => [Lipoyl-carrier protein E2]-N6-octanoyl-L-lysine. Octanoyl-[acp] + Lipoyl-carrier protein E2 <=> [Lipoyl-carrier protein E2]-N6-octanoyl-L-lysine + Acyl-carrier protein (R12427, EC 2.3.1.181). Catalysed by lipoyl(octanoyl) transferase: lipB_1 (THAPSDRAFT_264690), lipB_2 (THAPS_263147).
2. [Lipoyl-carrier protein E2]-N6-octanoyl-L-lysine => Enzyme N6-(dihydrolipoyl)lysine. [Lipoyl-carrier protein E2]-N6-octanoyl-L-lysine + [Fe-S] cluster scaffold protein carrying a [4Fe-4S]2+ cluster + 2 S-Adenosyl-L-methionine + 2 Reduced [2Fe-2S] ferredoxin + 8 H+ <=> Enzyme N6-(dihydrolipoyl)lysine + [Fe-S] cluster scaffold protein + 2 Hydrogen sulfide + 4 Fe2+ + 2 L-Methionine + 2 5'-Deoxyadenosine + 2 Oxidized [2Fe-2S] ferredoxin (R12423, EC 2.8.1.8). Catalysed by lipoyl synthase: THAPSDRAFT_31673, THAPSDRAFT_31845.
3. From the substrate of step 1: Octanoyl-[acp] => [Glycine cleavage system H]-N6-octanoyl-L-lysine. Octanoyl-[acp] + Glycine cleavage system H <=> [Glycine cleavage system H]-N6-octanoyl-L-lysine + Acyl-carrier protein (R12428, EC 2.3.1.181). Catalysed by lipoyl(octanoyl) transferase: lipB_1, lipB_2.
4. [Glycine cleavage system H]-N6-octanoyl-L-lysine => Dihydrolipoylprotein. [Glycine cleavage system H]-N6-octanoyl-L-lysine + [Fe-S] cluster scaffold protein carrying a [4Fe-4S]2+ cluster + 2 S-Adenosyl-L-methionine + 2 Reduced [2Fe-2S] ferredoxin + 8 H+ <=> Dihydrolipoylprotein + [Fe-S] cluster scaffold protein + 2 Hydrogen sulfide + 4 Fe2+ + 2 L-Methionine + 2 5'-Deoxyadenosine + 2 Oxidized [2Fe-2S] ferredoxin (R12424, EC 2.8.1.8). Catalysed by lipoyl synthase: THAPSDRAFT_31673, THAPSDRAFT_31845.

[Reaction sequence 3]
1. Glycine + Lipoylprotein <=> [Protein]-S8-aminomethyldihydrolipoyllysine + CO2 (R03425, EC 1.4.4.2). Catalysed by glycine cleavage system P protein (glycine dehydrogenase): GDCP (THAPSDRAFT_39799).
2. [Protein]-S8-aminomethyldihydrolipoyllysine + Tetrahydrofolate <=> Dihydrolipoylprotein + 5,10-Methylenetetrahydrofolate + Ammonia (R04125, EC 2.1.2.10). Catalysed by glycine cleavage system T protein (aminomethyltransferase): GDCT (THAPSDRAFT_36208).
3. Dihydrolipoylprotein <=> Lipoylprotein. Dihydrolipoylprotein + NAD+ <=> Lipoylprotein + NADH + H+ (R03815, EC 1.8.1.4). Catalysed by dihydrolipoyl dehydrogenase: DLDH2, LPD.
4. From the substrate of step 2: Glycine + Tetrahydrofolate => Ammonia + 5,10-Methylenetetrahydrofolate. Glycine + Tetrahydrofolate + NAD+ <=> 5,10-Methylenetetrahydrofolate + Ammonia + CO2 + NADH + H+ (R01221, EC 1.4.1.27). Catalysed by glycine cleavage system P protein (glycine dehydrogenase): GDCP; dihydrolipoyl dehydrogenase: DLDH2, LPD; glycine cleavage system T protein (aminomethyltransferase): GDCT; glycine cleavage system H protein: GDCH (THAPSDRAFT_28521).

[Further reactions]
  Links Enzyme N6-(dihydrolipoyl)lysine + 2-Methylpropanoyl-CoA and [Dihydrolipoyllysine-residue (2-methylpropanoyl)transferase] S-(2-methylpropanoyl)dihydrolipoyllysine. 2-Methylpropanoyl-CoA + Enzyme N6-(dihydrolipoyl)lysine <=> CoA + [Dihydrolipoyllysine-residue (2-methylpropanoyl)transferase] S-(2-methylpropanoyl)dihydrolipoyllysine (R02662, EC 2.3.1.168). Catalysed by 2-oxoisovalerate dehydrogenase E2 component (dihydrolipoyl transacylase): THAPSDRAFT_36291.
  Links Enzyme N6-(dihydrolipoyl)lysine + (S)-2-Methylbutanoyl-CoA and [Dihydrolipoyllysine-residue (2-methylpropanoyl)transferase] S-(2-methylbutanoyl)dihydrolipoyllysine. (S)-2-Methylbutanoyl-CoA + Enzyme N6-(dihydrolipoyl)lysine <=> CoA + [Dihydrolipoyllysine-residue (2-methylpropanoyl)transferase] S-(2-methylbutanoyl)dihydrolipoyllysine (R03174, EC 2.3.1.168). Catalysed by 2-oxoisovalerate dehydrogenase E2 component (dihydrolipoyl transacylase): THAPSDRAFT_36291.
  Links Enzyme N6-(dihydrolipoyl)lysine + 3-Methylbutanoyl-CoA and [Dihydrolipoyllysine-residue (2-methylpropanoyl)transferase] S-(3-methylbutanoyl)dihydrolipoyllysine. 3-Methylbutanoyl-CoA + Enzyme N6-(dihydrolipoyl)lysine <=> CoA + [Dihydrolipoyllysine-residue (2-methylpropanoyl)transferase] S-(3-methylbutanoyl)dihydrolipoyllysine (R04097, EC 2.3.1.168). Catalysed by 2-oxoisovalerate dehydrogenase E2 component (dihydrolipoyl transacylase): THAPSDRAFT_36291.
  2-Oxoglutarate + Thiamin diphosphate => 3-Carboxy-1-hydroxypropyl-ThPP. 2-Oxoglutarate + Thiamin diphosphate <=> 3-Carboxy-1-hydroxypropyl-ThPP + CO2 (R00621, EC 1.2.4.2). Catalysed by 2-oxoglutarate dehydrogenase E1 component: THAPSDRAFT_269718.
  3-Carboxy-1-hydroxypropyl-ThPP + Enzyme N6-(lipoyl)lysine <=> [Dihydrolipoyllysine-residue succinyltransferase] S-succinyldihydrolipoyllysine + Thiamin diphosphate (R03316, EC 1.2.4.2). Catalysed by 2-oxoglutarate dehydrogenase E1 component: THAPSDRAFT_269718.
  Links Thiamin diphosphate + 3-Methyl-2-oxobutanoic acid and 2-Methyl-1-hydroxypropyl-ThPP. 3-Methyl-2-oxobutanoic acid + Thiamin diphosphate <=> 2-Methyl-1-hydroxypropyl-ThPP + CO2 (R07599, EC 1.2.4.4). Catalysed by 2-oxoisovalerate dehydrogenase E1 component subunit alpha: THAPSDRAFT_795; 2-oxoisovalerate dehydrogenase E1 component subunit beta: THAPSDRAFT_32067.
  Links 2-Methyl-1-hydroxypropyl-ThPP + Enzyme N6-(lipoyl)lysine and Thiamin diphosphate + [Dihydrolipoyllysine-residue (2-methylpropanoyl)transferase] S-(2-methylpropanoyl)dihydrolipoyllysine. 2-Methyl-1-hydroxypropyl-ThPP + Enzyme N6-(lipoyl)lysine <=> [Dihydrolipoyllysine-residue (2-methylpropanoyl)transferase] S-(2-methylpropanoyl)dihydrolipoyllysine + Thiamin diphosphate (R07600, EC 1.2.4.4). Catalysed by 2-oxoisovalerate dehydrogenase E1 component subunit alpha: THAPSDRAFT_795; 2-oxoisovalerate dehydrogenase E1 component subunit beta: THAPSDRAFT_32067.
  Links Thiamin diphosphate + 4-Methyl-2-oxopentanoate and 3-Methyl-1-hydroxybutyl-ThPP. 4-Methyl-2-oxopentanoate + Thiamin diphosphate <=> 3-Methyl-1-hydroxybutyl-ThPP + CO2 (R07601, EC 1.2.4.4). Catalysed by 2-oxoisovalerate dehydrogenase E1 component subunit alpha: THAPSDRAFT_795; 2-oxoisovalerate dehydrogenase E1 component subunit beta: THAPSDRAFT_32067.
  Links 3-Methyl-1-hydroxybutyl-ThPP + Enzyme N6-(lipoyl)lysine and Thiamin diphosphate + [Dihydrolipoyllysine-residue (2-methylpropanoyl)transferase] S-(3-methylbutanoyl)dihydrolipoyllysine. 3-Methyl-1-hydroxybutyl-ThPP + Enzyme N6-(lipoyl)lysine <=> [Dihydrolipoyllysine-residue (2-methylpropanoyl)transferase] S-(3-methylbutanoyl)dihydrolipoyllysine + Thiamin diphosphate (R07602, EC 1.2.4.4). Catalysed by 2-oxoisovalerate dehydrogenase E1 component subunit alpha: THAPSDRAFT_795; 2-oxoisovalerate dehydrogenase E1 component subunit beta: THAPSDRAFT_32067.
  Links Thiamin diphosphate + (S)-3-Methyl-2-oxopentanoic acid and 2-Methyl-1-hydroxybutyl-ThPP. (S)-3-Methyl-2-oxopentanoic acid + Thiamin diphosphate <=> 2-Methyl-1-hydroxybutyl-ThPP + CO2 (R07603, EC 1.2.4.4). Catalysed by 2-oxoisovalerate dehydrogenase E1 component subunit alpha: THAPSDRAFT_795; 2-oxoisovalerate dehydrogenase E1 component subunit beta: THAPSDRAFT_32067.
  Links 2-Methyl-1-hydroxybutyl-ThPP + Enzyme N6-(lipoyl)lysine and Thiamin diphosphate + [Dihydrolipoyllysine-residue (2-methylpropanoyl)transferase] S-(2-methylbutanoyl)dihydrolipoyllysine. 2-Methyl-1-hydroxybutyl-ThPP + Enzyme N6-(lipoyl)lysine <=> [Dihydrolipoyllysine-residue (2-methylpropanoyl)transferase] S-(2-methylbutanoyl)dihydrolipoyllysine + Thiamin diphosphate (R07604, EC 1.2.4.4). Catalysed by 2-oxoisovalerate dehydrogenase E1 component subunit alpha: THAPSDRAFT_795; 2-oxoisovalerate dehydrogenase E1 component subunit beta: THAPSDRAFT_32067.
  [Dihydrolipoyllysine-residue succinyltransferase] S-glutaryldihydrolipoyllysine => Enzyme N6-(dihydrolipoyl)lysine + Glutaryl-CoA. Glutaryl-CoA + Enzyme N6-(dihydrolipoyl)lysine <=> CoA + [Dihydrolipoyllysine-residue succinyltransferase] S-glutaryldihydrolipoyllysine (R02571, EC 2.3.1.61). Catalysed by 2-oxoglutarate dehydrogenase E2 component (dihydrolipoamide succinyltransferase): THAPSDRAFT_36971.
  [Dihydrolipoyllysine-residue succinyltransferase] S-succinyldihydrolipoyllysine => Succinyl-CoA + Enzyme N6-(dihydrolipoyl)lysine. Succinyl-CoA + Enzyme N6-(dihydrolipoyl)lysine <=> CoA + [Dihydrolipoyllysine-residue succinyltransferase] S-succinyldihydrolipoyllysine (R02570, EC 2.3.1.61). Catalysed by 2-oxoglutarate dehydrogenase E2 component (dihydrolipoamide succinyltransferase): THAPSDRAFT_36971.

The pathway described above: Lipoic acid metabolism - Thalassiosira pseudonana
KEGG pathway tps00785
Class: Metabolism > Metabolism of cofactors and vitamins

[Modules complete in this genome]
  Glycine cleavage system (M00621)
  Pyruvate oxidation, pyruvate => acetyl-CoA (M00307)
  Lipoic acid biosynthesis, plants and bacteria, octanoyl-ACP => dihydrolipoyl-E2/H (M00881)
